L-tryptophan biosynthesis in Algoriphagus kandeliae

Class: Amino-acid biosynthesis. Proteins placed by automatic annotation (unreviewed entries).

Sub-pathway: L-tryptophan from chorismate
Step 2 of 5: anthranilate phosphoribosyltransferase (EC 2.4.2.18). Genes: trpD (E4S40_13565, A0A4Y9QKP8)
  N-(5-phospho-beta-D-ribosyl)anthranilate + diphosphate = 5-phospho-alpha-D-ribose 1-diphosphate + anthranilate [RHEA:11768]
Step 3 of 5: phosphoribosylanthranilate isomerase (EC 5.3.1.24). Genes: trpF (E4S40_13555, A0A4Y9QKR4)
  N-(5-phospho-beta-D-ribosyl)anthranilate = 1-(2-carboxyphenylamino)-1-deoxy-D-ribulose 5-phosphate [RHEA:21540]
Step 4 of 5: indole-3-glycerol-phosphate synthase (EC 4.1.1.48). Genes: trpC (E4S40_13560, A0A4Y9QM09)
  1-(2-carboxyphenylamino)-1-deoxy-D-ribulose 5-phosphate + H(+) = (1S,2R)-1-C-(indol-3-yl)glycerol 3-phosphate + CO2 + H2O [RHEA:23476]
Step 5 of 5: tryptophan synthase (EC 4.2.1.20). Genes: trpA (E4S40_13545, A0A4Y9QM52), trpB (E4S40_13550, A0A4Y9QN41)
  (1S,2R)-1-C-(indol-3-yl)glycerol 3-phosphate + L-serine = D-glyceraldehyde 3-phosphate + L-tryptophan + H2O [RHEA:10532]

Not placed at a step:
Other members. Genes: E4S40_04245 (A0A4Y9QZH0)
